Organism: Pantoea wallisii. Proteins placed by automatic annotation (unreviewed entries).

Sub-pathway: L-tryptophan from chorismate
Step 1 of 5: anthranilate synthase (EC 4.1.3.27). Genes: HA48_06810 (A0A1X1DB57)
  chorismate + L-glutamine = anthranilate + pyruvate + L-glutamate + H(+) [RHEA:21732]
Step 2 of 5: anthranilate phosphoribosyltransferase (EC 2.4.2.18). Genes: trpD (HA48_06820, A0A1X1DB84)
  N-(5-phospho-beta-D-ribosyl)anthranilate + diphosphate = 5-phospho-alpha-D-ribose 1-diphosphate + anthranilate [RHEA:11768]
Step 4 of 5: indole-3-glycerol-phosphate synthase (EC 4.1.1.48); phosphoribosylanthranilate isomerase (EC 5.3.1.24). Genes: trpF (HA48_06825, A0A1X1DBB4)
  1-(2-carboxyphenylamino)-1-deoxy-D-ribulose 5-phosphate + H(+) = (1S,2R)-1-C-(indol-3-yl)glycerol 3-phosphate + CO2 + H2O [RHEA:23476]
  N-(5-phospho-beta-D-ribosyl)anthranilate = 1-(2-carboxyphenylamino)-1-deoxy-D-ribulose 5-phosphate [RHEA:21540]
Step 5 of 5: tryptophan synthase (EC 4.2.1.20). Genes: trpA (HA48_06835, A0A1X1DBG2), trpB (HA48_06830, A0A1X1DBH3)
  (1S,2R)-1-C-(indol-3-yl)glycerol 3-phosphate + L-serine = D-glyceraldehyde 3-phosphate + L-tryptophan + H2O [RHEA:10532]

Pathway: L-tryptophan biosynthesis (amino-acid biosynthesis) in Pantoea wallisii.
